Phosphatidylinositol phosphate biosynthesis in Micromonospora endolithica

Class: Phospholipid metabolism. Proteins placed by automatic annotation (unreviewed entries).

Member. Genes: D7223_29215 (A0A3A9YTX0)
  a CDP-1,2-diacyl-sn-glycerol + 1D-myo-inositol 3-phosphate = a 1,2-diacyl-sn-glycero-3-phospho-(1D-myo-inositol-3-phosphate) + CMP + H(+) [RHEA:60504]
  1,2-di-(9Z-octadecenoyl)-sn-glycero-3-cytidine-5'-diphosphate + 1D-myo-inositol 3-phosphate = 1,2-di-(9Z-octadecenoyl)-sn-glycero-3-phospho-(1D-myo-inositol-3-phosphate) + CMP + H(+) [RHEA:61216]
